# Carbon fixation in photosynthetic organisms - Alteromonas macleodii English Channel 673
KEGG pathway amg00710
Organism: Alteromonas macleodii English Channel 673 (Prokaryotes > Bacteria > other Gammaproteobacteria > Alteromonas)
Projected from a reference pathway through KEGG orthologs, so not all of it need apply to this organism.
Class: Metabolism > Energy metabolism

## CAM (Crassulacean acid metabolism), dark (module M00168, complete in this genome)
Step 1: Phosphoenolpyruvate + CO2 => Oxaloacetate. Orthophosphate + Oxaloacetate <=> H2O + Phosphoenolpyruvate + CO2 (R00345, EC 4.1.1.31). Catalysed by phosphoenolpyruvate carboxylase: AMEC673_16550.
Step 2: Oxaloacetate => (S)-Malate. (S)-Malate + NAD+ <=> Oxaloacetate + NADH + H+ (R00342, EC 1.1.1.37). Catalysed by malate dehydrogenase: AMEC673_16555.

## Reductive pentose phosphate cycle (Calvin cycle) (module M00165, partly present)
Step 1: CO2 + D-Ribulose 1,5-bisphosphate => 3-Phospho-D-glycerate. Reaction R00024. No gene is listed for this step.
Step 2: 3-Phospho-D-glycerate => 3-Phospho-D-glyceroyl phosphate. ATP + 3-Phospho-D-glycerate <=> ADP + 3-Phospho-D-glyceroyl phosphate (R01512, EC 2.7.2.3). Catalysed by phosphoglycerate kinase: pgk (AMEC673_03825).
Step 3: 3-Phospho-D-glyceroyl phosphate => D-Glyceraldehyde 3-phosphate. D-Glyceraldehyde 3-phosphate + Orthophosphate + NAD+ <=> 3-Phospho-D-glyceroyl phosphate + NADH + H+ (R01061, EC 1.2.1.12). Catalysed by glyceraldehyde 3-phosphate dehydrogenase (phosphorylating): AMEC673_11480, AMEC673_11515.
Step 4: D-Glyceraldehyde 3-phosphate <=> Glycerone phosphate (R01015, EC 5.3.1.1). Catalysed by triosephosphate isomerase (TIM): AMEC673_08770.
Step 5: D-Glyceraldehyde 3-phosphate + Glycerone phosphate => D-Fructose 1,6-bisphosphate. D-Fructose 1,6-bisphosphate <=> Glycerone phosphate + D-Glyceraldehyde 3-phosphate (R01068, EC 4.1.2.13). Catalysed by fructose-bisphosphate aldolase, class I: AMEC673_03830.
Step 6: D-Fructose 1,6-bisphosphate => D-Fructose 6-phosphate. D-Fructose 1,6-bisphosphate + H2O <=> D-Fructose 6-phosphate + Orthophosphate (R00762, EC 3.1.3.11). Catalysed by fructose-1,6-bisphosphatase I: AMEC673_00845.
Step 7: D-Fructose 6-phosphate + D-Glyceraldehyde 3-phosphate <=> D-Erythrose 4-phosphate + D-Xylulose 5-phosphate (R01067, EC 2.2.1.1). Catalysed by transketolase: AMEC673_03815.
Step 8: D-Erythrose 4-phosphate + Glycerone phosphate => Sedoheptulose 1,7-bisphosphate. Sedoheptulose 1,7-bisphosphate <=> Glycerone phosphate + D-Erythrose 4-phosphate (R01829, EC 4.1.2.13). Catalysed by fructose-bisphosphate aldolase, class I: AMEC673_03830.
Step 9: From the product of step 7: D-Erythrose 4-phosphate + D-Fructose 6-phosphate => Sedoheptulose 7-phosphate + D-Glyceraldehyde 3-phosphate. Sedoheptulose 7-phosphate + D-Glyceraldehyde 3-phosphate <=> D-Erythrose 4-phosphate + D-Fructose 6-phosphate (R08575, EC 2.2.1.2). Catalysed by transaldolase: AMEC673_14785.
Step 10: From the product of step 8: Sedoheptulose 1,7-bisphosphate => Sedoheptulose 7-phosphate. Reaction R01845. No gene is listed for this step.
Step 11: Sedoheptulose 7-phosphate + D-Glyceraldehyde 3-phosphate <=> D-Ribose 5-phosphate + D-Xylulose 5-phosphate (R01641, EC 2.2.1.1). Catalysed by transketolase: AMEC673_03815.
Step 12: D-Ribose 5-phosphate <=> D-Ribulose 5-phosphate (R01056, EC 5.3.1.6). Catalysed by ribose 5-phosphate isomerase A: AMEC673_14280.
Step 13: From the product of step 11: D-Xylulose 5-phosphate => D-Ribulose 5-phosphate. D-Ribulose 5-phosphate <=> D-Xylulose 5-phosphate (R01529, EC 5.1.3.1). Catalysed by ribulose-phosphate 3-epimerase: AMEC673_01735.
Step 14: D-Ribulose 5-phosphate => D-Ribulose 1,5-bisphosphate. ATP + D-Ribulose 5-phosphate <=> ADP + D-Ribulose 1,5-bisphosphate (R01523, EC 2.7.1.19). Catalysed by phosphoribulokinase: AMEC673_18885.

## Further reactions
- Oxaloacetate => Phosphoenolpyruvate. ATP + Oxaloacetate <=> ADP + Phosphoenolpyruvate + CO2 (R00341, EC 4.1.1.49). Catalysed by phosphoenolpyruvate carboxykinase (ATP): AMEC673_18915.
- (S)-Malate <=> Pyruvate + CO2. (S)-Malate + NADP+ <=> Pyruvate + CO2 + NADPH + H+ (R00216, EC 1.1.1.40). Catalysed by malate dehydrogenase (oxaloacetate-decarboxylating)(NADP+): AMEC673_17340.

## Modules complete in this genome
- CAM (Crassulacean acid metabolism), dark (M00168)
